MapMan bin: Protein modification > phosphorylation > STE protein kinase superfamily
Species: Triticum turgidum
Database: MapMan bin assignment (PLAZA 5.0)
Identifier: 18.4.2
Parent bin: Protein modification > phosphorylation
Child terms with annotated genes: Protein modification > phosphorylation > STE protein kinase superfamily > protein kinase (MAPKK) (23); Protein modification > phosphorylation > STE protein kinase superfamily > protein kinase (MAP3K-MEKK) (28); Protein modification > phosphorylation > STE protein kinase superfamily > protein kinase (MAP4K) (14); Protein modification > phosphorylation > STE protein kinase superfamily > protein kinase (MAP3K-WNK) (9)

Protein modification > phosphorylation > STE protein kinase superfamily > protein kinase (MAPKK) (23):
TRITD3Bv1G017840, TRITD4Av1G025420, TRITD4Av1G192120, TRITD4Av1G192190, TRITD4Av1G192240, TRITD4Av1G192270, TRITD4Av1G206810, TRITD4Av1G226460, TRITD4Bv1G014100, TRITD4Bv1G014270, TRITD4Bv1G014290, TRITD4Bv1G014320, TRITD4Bv1G144550, TRITD4Bv1G180320, TRITD5Av1G091640, TRITD5Bv1G075270, TRITD5Bv1G252270, TRITD6Av1G222590, TRITD6Bv1G026730, TRITD6Bv1G202800, TRITD7Av1G028090, TRITD7Av1G048910, TRITD7Bv1G022360

Protein modification > phosphorylation > STE protein kinase superfamily > protein kinase (MAP3K-MEKK) (28):
TRITD1Bv1G200860, TRITD1Bv1G200920, TRITD1Bv1G200970, TRITD1Bv1G201010, TRITD2Av1G150190, TRITD2Av1G187690, TRITD2Bv1G127090, TRITD2Bv1G153320, TRITD2Bv1G201730, TRITD3Av1G171180, TRITD3Av1G171650, TRITD3Bv1G151660, TRITD4Av1G038950, TRITD4Av1G162250, TRITD4Av1G167010, TRITD4Av1G194710, TRITD4Bv1G011520, TRITD4Bv1G039270, TRITD4Bv1G119690, TRITD4Bv1G131700, TRITD5Av1G207660, TRITD5Bv1G121250, TRITD5Bv1G203880, TRITD6Av1G156460, TRITD6Av1G197400,
TRITD6Bv1G142910, TRITD6Bv1G191640, TRITD7Av1G179310

Protein modification > phosphorylation > STE protein kinase superfamily > protein kinase (MAP4K) (14):
TRITD1Av1G118910, TRITD1Bv1G117690, TRITD6Bv1G205270, TRITD6Av1G209030, TRITD5Bv1G200940, TRITD5Av1G258690, TRITD4Bv1G207930, TRITD7Av1G084620, TRITD4Bv1G207260, TRITD2Av1G095350, TRITD7Bv1G059260, TRITD6Av1G054950, TRITD5Bv1G119650, TRITD6Bv1G065890

Protein modification > phosphorylation > STE protein kinase superfamily > protein kinase (MAP3K-WNK) (9):
TRITD2Av1G066770, TRITD2Av1G069790, TRITD2Bv1G076660, TRITD2Bv1G079430, TRITD5Av1G112160, TRITD5Av1G182800, TRITD5Bv1G092620, TRITD6Av1G162640, TRITD6Bv1G148270
